Uncinocarpus reesii 1704 (Uncre1)
=================================

Carbohydrate-active enzymes of this genome, by CAZy family (JGI protein ids).
Taxonomy ID: 336963
Lineage: cellular organisms; Eukaryota; Opisthokonta; Fungi; Dikarya; Ascomycota; saccharomyceta; Pezizomycotina; leotiomyceta; Eurotiomycetes; Eurotiomycetidae; Onygenales; Onygenaceae; Uncinocarpus; Uncinocarpus reesii
PMID: 19717792
Glycoside Hydrolases (GH) in 78 proteins; GlycosylTransferases (GT) in 74 proteins; Carbohydrate Esterases (CE) in 4 proteins; Auxiliary Activitys (AA) in 14 proteins; Carbohydrate-Binding Modules (CBM) in 22 proteins

GH2
  7446
  2333
GH3
  3447
  1487
  1139
  7590
  1923
GH5
  991
  7465
GH13
  1601
  2670
GH13+GH133
  5893
GH13+GT5
  2304
GH15+CBM20
  5141
GH16
  1981
  6557
  183
  6166
  4868
  3729
  892
  2011
GH17
  5747
  2550
  5333
  3567
GH18
  262
  4632
  1903
  2896
  3702
  51
  6627
  7754
  7330
GH20
  895
  6440
  4338
GH31
  3731
GH36
  2589
GH37
  6779
GH38
  7550
GH43
  3162
GH47
  4836
  7009
  4713
  7734
  5331
  1949
GH55
  6903
GH55+CBM50
  4633
GH63
  3394
GH65
  2391
GH71
  3660
GH72
  134
  7151
  4571
GH72+CBM43
  5321
GH75
  4542
GH76
  5819
  2640
GH81
  6427
GH92
  3435
  2740
GH125
  4724
GH128
  903
GH132
  6238
  7067
GHnc
  5416
  1599
GT1
  5862
  2737
  6688
  423
  1779
GT2
  6401
  2495
  5969
  3474
  2556
  7435
  7237
  7769
  6006
  4244
  6402
GT3
  3816
GT4
  1789
  3950
  2801
  4517
GT8
  6239
  1877
GT15
  557
  3800
  4917
GT20
  7646
  6934
  6802
  5304
GT21
  3687
GT22
  470
  2102
  7075
  4039
GT24
  6679
GT31
  4351
GT32
  3544
  2884
GT33
  2823
GT34
  4981
  1208
  7645
GT35
  4289
GT39
  3034
  1365
  332
GT41
  6575
GT48
  5324
  5323
GT50
  2229
GT57
  1266
  4731
GT58
  5115
GT62
  5417
  95
  228
GT66
  1360
GT69
  4910
  597
  6007
  3197
GT71
  1518
  3143
  2929
GT76
  5151
GT90
  6558
  1875
GTnc
  3239
  2012
  2419
  1683
  6082
CE4
  1278
CE5
  400
CE9
  1493
AA1
  2133
AA2
  2868
  2306
AA3
  1466
  1491
  2092
  3368
AA5
  256
  2010
AA6
  6624
AA11
  3776
  14
  3078
AA12
  3709
CBM18
  5386
CBM18+CBM18+GH18
  7049
CBM18+CE4+CBM18
  4504
CBM18+GH16
  1615
CBM21
  6199
  7748
CBM48
  1838
  2928
CBM48+GH13
  3964
CBM50+CBM50
  7048
CBM50+CBM50+CBM18+GH18
  6593
  3968
  942
CBM50+CBM50+CBM50+CBM50
  3478
CBM50+GH18
  6241
CBM66
  3967